L484_006161 targets
Morus notabilis, PlantRegMap

Method: promoter motif matches that lie in conserved elements or pass the FunTFBS conservation filter

Targets with a functional binding site (FunTFBS) (2):
L484_018000, L484_007381

Targets with a motif in a conserved element (14):
G-type, L484_000765, L484_003173, L484_004189, L484_006040, L484_009092, L484_009322, L484_015442, L484_017888, L484_022014, L484_024246, L484_025386, L484_027288, Probable
